Organism: Moorena producens 3L. Proteins placed by automatic annotation (unreviewed entries).

Sub-pathway: 5-phospho-alpha-D-ribose 1-diphosphate from D-ribose 5-phosphate (route I)
Step 1 of 1: ribose-phosphate diphosphokinase (EC 2.7.6.1). Genes: prs (LYNGBM3L_39220, F4XVF3)
  D-ribose 5-phosphate + ATP = 5-phospho-alpha-D-ribose 1-diphosphate + AMP + H(+) [RHEA:15609]

Pathway: 5-phospho-alpha-D-ribose 1-diphosphate biosynthesis (metabolic intermediate biosynthesis) in Moorena producens 3L.
